Valine, leucine, and isoleucine metabolism in Enterococcus faecalis ERR2230123
Subsystem of AGORA2 Enterococcus faecalis ERR2230123, a genome-scale metabolic model of Enterococcus faecalis ERR2230123, version 2.01. It holds 17 reactions and 8 genes.

1. (S)-2-methylbutanoyl-CoA:enzyme N6-(dihydrolipoyl)lysine S-(2-methylbutanoyl)transferase (2MEBCOADH), EC 2.3.1.168
   2-methylbutanoyl-CoA(4-) + dihydrolipoamide <-> S-(2-Methylbutanoyl)-dihydrolipoamide + CoA  (cytosol)
   Genes: ERR2230123.contigs.RAST.CDS.2143
   MetaNetX MNXR80058

2. 3-methylbutanoyl-CoA:enzyme N6-(dihydrolipoyl)lysine (3MEBCOADH), EC 2.3.1.168
   dihydrolipoamide + Isovaleryl-CoA <-> S-(2-Methylbutanoyl)-dihydrolipoamide + CoA  (cytosol)
   Genes: ERR2230123.contigs.RAST.CDS.2143
   MetaNetX MNXR80105

3. LPAMMBT2, EC 1.2.4.4
   2-Methyl-1-hydroxybutyl-TPP + lipoamide <-> S-(2-Methylbutanoyl)-dihydrolipoamide + Thiamine diphosphate  (cytosol)
   Genes: ERR2230123.contigs.RAST.CDS.2142 and ERR2230123.contigs.RAST.CDS.2141
   MetaNetX MNXR80309

4. Branched-chain alpha-keto acid dehydrogenase, E1 component, beta subunit (EC 1.2.4.4) (3MOBDC2)
   3-methyl-2-oxobutanoate + H+ + Thiamine diphosphate -> 2-Methyl-1-hydroxypropyl-TPP + CO2  (cytosol)
   Genes: ERR2230123.contigs.RAST.CDS.2142 and ERR2230123.contigs.RAST.CDS.2141
   MetaNetX MNXR75110

5. LPAMMPT, EC 1.2.4.4
   2-Methyl-1-hydroxypropyl-TPP + lipoamide <-> S-(2-Methylpropanoyl)-dihydrolipoamide + Thiamine diphosphate  (cytosol)
   Genes: ERR2230123.contigs.RAST.CDS.2142 and ERR2230123.contigs.RAST.CDS.2141
   MetaNetX MNXR80306

6. 2-methylpropanoyl-coa[c]:enzyme N6-(dihydrolipoyl)lysine (DHLCOALT), EC 2.3.1.168
   dihydrolipoamide + isobutyryl-CoA(4-) <-> S-(2-Methylpropanoyl)-dihydrolipoamide + CoA  (cytosol)
   Genes: ERR2230123.contigs.RAST.CDS.2143
   MetaNetX MNXR79575

7. 3 methyl 2 oxopentanoate decarboxylase (3MOPDC2), EC 1.2.4.4
   3-methyl-2-oxopentanoate + H+ + Thiamine diphosphate -> 2-Methyl-1-hydroxybutyl-TPP + CO2  (cytosol)
   Genes: ERR2230123.contigs.RAST.CDS.2141 and ERR2230123.contigs.RAST.CDS.2142
   MetaNetX MNXR80308

8. 4-methyl-2-oxopentanoate decarboxylase (4MOPDC2), EC 1.2.4.4
   4-methyl-2-oxopentanoate + H+ + Thiamine diphosphate -> 3-Methyl-1-hydroxybutyl-TPP + CO2  (cytosol)
   Genes: ERR2230123.contigs.RAST.CDS.2142 and ERR2230123.contigs.RAST.CDS.2141
   MetaNetX MNXR75112

9. LPAMMBT, EC 1.2.4.4
   3-Methyl-1-hydroxybutyl-TPP + lipoamide <-> S-(3-Methylbutanoyl)-dihydrolipoamide + Thiamine diphosphate  (cytosol)
   Genes: ERR2230123.contigs.RAST.CDS.2141 and ERR2230123.contigs.RAST.CDS.2142
   MetaNetX MNXR80307

10. pyruvatethiamin diphosphate acetaldehydetransferase (ACLS_a), EC 2.2.1.6
   H+ + Pyruvate + Thiamine diphosphate -> CO2 + Hydroxy ethyl Thiamin diphosphate  (cytosol)
   Genes: ERR2230123.contigs.RAST.CDS.1964 or (ERR2230123.contigs.RAST.CDS.403 and ERR2230123.contigs.RAST.CDS.404)
   MetaNetX MNXR73600

11. 2-Acetolactate pyruvate-lyase (carboxylating) (ACLS_b), EC 2.2.1.6
   (S)-2-Acetolactate + Thiamine diphosphate <-> Hydroxy ethyl Thiamin diphosphate + Pyruvate  (cytosol)
   Genes: ERR2230123.contigs.RAST.CDS.1964
   MetaNetX MNXR70454

12. Lipoamide synthase (LPAMS), EC 1.2.4.1
   S-Acetyldihydrolipoamide + Thiamine diphosphate -> Hydroxy ethyl Thiamin diphosphate + lipoamide  (cytosol)
   Genes: ERR2230123.contigs.RAST.CDS.404 and ERR2230123.contigs.RAST.CDS.403
   MetaNetX MNXR79609

13. Isoleucine Transaminase (ILETA), EC 2.6.1.42
   2-Oxoglutarate + L-isoleucine <-> 3-methyl-2-oxopentanoate + L-glutamate  (cytosol)
   Genes: ERR2230123.contigs.RAST.CDS.2011
   Rhea 24804; KEGG R02199; MetaNetX MNXR96228

14. Leucine Transaminase (LEUTA), EC 2.6.1.42, 2.6.1.6, 2.6.1.67
   2-Oxoglutarate + L-leucine <-> 4-methyl-2-oxopentanoate + L-glutamate  (cytosol)
   Genes: ERR2230123.contigs.RAST.CDS.2011
   Rhea 18324; KEGG R01090; MetaNetX MNXR96229

15. Valine Transaminase (VALTA), EC 2.6.1.42, 2.6.1.6
   2-Oxoglutarate + L-valine <-> 3-methyl-2-oxobutanoate + L-glutamate  (cytosol)
   Genes: ERR2230123.contigs.RAST.CDS.2011
   KEGG R01214; MetaNetX MNXR96230

16. methylmalonate-semialdehyde dehydrogenase (MMSAD1), EC 1.2.1.27
   2-methyl-3-oxopropanoate + CoA + NAD+ -> CO2 + NADH + Propanoyl-CoA  (cytosol)
   Genes: ERR2230123.contigs.RAST.CDS.849
   MetaNetX MNXR3609

17. methylmalonate-semialdehyde dehydrogenase (malonic semialdehyde) (MMSAD3), EC 1.2.1.27
   CoA + 3-oxopropanoate + NAD+ -> Acetyl-CoA + CO2 + NADH  (cytosol)
   Genes: ERR2230123.contigs.RAST.CDS.849
   MetaNetX MNXR3607

Genes: ERR2230123.contigs.RAST.CDS.2143, ERR2230123.contigs.RAST.CDS.2142, ERR2230123.contigs.RAST.CDS.2141, ERR2230123.contigs.RAST.CDS.1964, ERR2230123.contigs.RAST.CDS.403, ERR2230123.contigs.RAST.CDS.404, ERR2230123.contigs.RAST.CDS.2011, ERR2230123.contigs.RAST.CDS.849